Vitamins and Cofactor Biosynthesis in Solirubrobacter soli DSM 22325
Subsystem of EMBL GEMs Solirubrobacter soli DSM 22325, a genome-scale metabolic model of Solirubrobacter soli DSM 22325. It holds 6 reactions and 4 genes.
The model file names no subsystems; reactions are grouped by the subsystem or pathway that their identifiers have in BiGG, VMH, KEGG or MetaCyc, so a group may be only a fragment of its pathway.

- CoA + H2O → 2 H+ + Pantetheine 4'-phosphate + Adenosine 3',5'-bisphosphate in the cytosol. Acyl Carrier Protein Synthase (EC 3.6.1.-), encoded by WP_084285666.1.
- 4-Amino-5-hydroxymethyl-2-methylpyrimidine + CTP → 4-Amino-2-methyl-5-phosphomethylpyrimidine + CDP + H+ in the cytosol. Hydroxymethylpyrimidine kinase (CTP), encoded by WP_053227826.1.
- 4-Amino-5-hydroxymethyl-2-methylpyrimidine + UTP → 4-Amino-2-methyl-5-phosphomethylpyrimidine + H+ + UDP in the cytosol. Hydroxymethylpyrimidine kinase (UTP), encoded by WP_053227826.1.
- 4-Amino-5-hydroxymethyl-2-methylpyrimidine + GTP → 4-Amino-2-methyl-5-phosphomethylpyrimidine + GDP + H+ in the cytosol. Hydroxymethylpyrimidine kinase (GTP), encoded by WP_053227826.1.
- 2-C-methyl-D-erythritol 2,4-cyclodiphosphate + H+ + Ferredoxin (reduced form 4:2) → 1-hydroxy-2-methyl-2-(E)-butenyl 4-diphosphate + H2O + Ferredoxin (oxidized form 4:2) in the cytosol. 2C-methyl-D-erythritol 2,4 cyclodiphosphate dehydratase, encoded by WP_037497253.1.
- D-4'-Phosphopantothenate + CTP + L-Cysteine → N-((R)-4-Phosphopantothenoyl)-L-cysteine + CDP + H+ + Phosphate in the cytosol. Phosphopantothenate-cysteine ligase (EC 6.3.2.5), encoded by WP_028065113.1.